Epithelial cell signaling in Helicobacter pylori infection - Callithrix jacchus (white-tufted-ear marmoset)
KEGG pathway cjc05120
Organism: Callithrix jacchus (white-tufted-ear marmoset) (Eukaryotes > Animals > Mammals > Primates)
Derived from the reference map by orthology, which does not show that the pathway is active here.
Class: Human Diseases > Infectious disease: bacterial

Two major virulence factors of H. pylori are the vacuolating cytotoxin (VacA) and the cag type-IV secretion system (T4SS) and its translocated effector protein, cytotoxin-associated antigen A (CagA). VacA binds to lipid rafts and glycosylphosphatidylinositol-anchored proteins (GPI-APs) of the target cell membrane. After insertion into the plasma membrane, VacA channels are endocytosed and eventually reach late endosomal compartments, increasing their permeability to anions with enhancement of the electrogenic vacuolar ATPase (v-ATPase) proton pump. In the presence of weak bases, osmotically active acidotropic ions will accumulate in the endosomes. This leads to water influx and vesicle swelling, an essential step in vacuole formation. In addition, it is reported that the VacA cleavage product binds to the tyrosine phosphatase receptor zeta (Ptprz) on epithelial cells and the induced signaling leads to the phosphorylation of the G protein-coupled receptor kinase-interactor 1 (Git1) and induces ulcerogenesis in mice. The other virulence factor cag T4SS mediates the translocation of the effector protein CagA, which is subsequently phosphorylated by a Src kinase. Phosphorylated CagA interacts with the protein tyrosine phosphatase SHP-2, thus stimulating its phosphatase activity. Activated SHP-2 is able to induce MAPK signalling through Ras/Raf-dependent and -independent mechanisms. Deregulation of this pathway by CagA may lead to abnormal proliferation and movement of gastric epithelial cells.

Interactions and regulation (reference wiring, genes placed by orthology)
- Key: -> activation, -| inhibition, => induced expression, =| repressed expression, --- binding, -+- dissociation, ..> indirect effect, -/- lost interaction, ... state change.
- F11R group (F11R, JAM2, JAM3, IGSF5) --- TJP1
- ADAM17 -> HBEGF
- HBEGF -> EGFR
- CXCL8 -> CXCR1/CXCR2
- CXCR1/CXCR2 ..> ADAM10
- ADAM10 -> HBEGF
- CSK -| SRC/LYN
- PAK1 -> MAP3K14
- PAK1 ..> MAP2K4 (phosphorylation)
- MAP3K14 -> the complex of IKBKG + IKBKB (phosphorylation)
- MAP2K4 -> MAPK9/MAPK10/MAPK8 (phosphorylation)
- MAPK9/MAPK10/MAPK8 -> JUN
- JUN => CXCL8; CXCL2/CXCL1/100400489 [CXCL1_2_3]
- IKBKB phosphorylates NFKBIA
- NFKBIA -+- NFKB1/RELA
- NFKB1/RELA => CCL5; CXCL2/CXCL1/100400489 [CXCL1_2_3]; CXCL8
- MAPK11 group (MAPK11, MAPK12, MAPK14, MAPK13) => CXCL8; CXCL2/CXCL1/100400489 [CXCL1_2_3]
- PTPRZ1 ..> GIT1 (phosphorylation)
- NOD1 ..> NFKB1/RELA
- ATP6V1H group (ATP6V1H, ATP6V1A, ATP6V0D1, ATP6V0D2, ATP6V1B1, ATP6V1B2, ATP6V1C1, ATP6V1C2, ATP6V1D, ATP6V1E2, ATP6V1E1, ATP6V1F, ATP6V1G2, ATP6V1G3, ATP6V0E1, TCIRG1, ATP6V0A4, ATP6V0A1, ATP6V0A2, ATP6V0C, ATP6V0B, ATP6AP1, 103795015 [ATPeV1G], 100407218 [ATPeV0E]) is linked to H+ (relation type not given)

Genes
- PLCG1 (100397497): 1-phosphatidylinositol 4,5-bisphosphate phosphodiesterase gamma-1 [K01116; EC 3.1.4.11]
- ATP6V1H (100408708): V-type proton ATPase subunit H isoform X1 [K02144]
- ATP6V1A (100411357): V-type proton ATPase catalytic subunit A [K02145; EC 7.1.2.2]
- ATP6V0D1 (100385552): V-type proton ATPase subunit d 1 [K02146]
- ATP6V0D2 (100400110): V-type proton ATPase subunit d 2 [K02146]
- ATP6V1B1 (100400819): V-type proton ATPase subunit B, kidney isoform isoform X1 [K02147]
- ATP6V1B2 (100405540): V-type proton ATPase subunit B, brain isoform [K02147]
- ATP6V1C1 (100395645): V-type proton ATPase subunit C 1 isoform X1 [K02148]
- ATP6V1C2 (100402895): V-type proton ATPase subunit C 2 isoform X10 [K02148]
- ATP6V1D (100399709): V-type proton ATPase subunit D isoform X4 [K02149]
- ATP6V1E2 (100396342): V-type proton ATPase subunit E 2 [K02150]
- ATP6V1E1 (100402779): V-type proton ATPase subunit E 1 [K02150]
- ATP6V1F (100397160): V-type proton ATPase subunit F [K02151]
- ATP6V1G2 (100396510): V-type proton ATPase subunit G 2 isoform X2 [K02152]
- ATP6V1G3 (100415557): V-type proton ATPase subunit G 3 isoform X1 [K02152]
- 103795015: V-type H+-transporting ATPase subunit G [K02152]
- ATP6V0E1 (100393000): V-type proton ATPase subunit e 1 [K02153]
- 100407218: V-type H+-transporting ATPase subunit e [K02153]
- TCIRG1 (100405532): V-type proton ATPase 116 kDa subunit a 3 isoform X1 [K02154]
- ATP6V0A4 (100406490): V-type proton ATPase 116 kDa subunit a 4 isoform X1 [K02154]
- ATP6V0A1 (100412131): V-type proton ATPase 116 kDa subunit a 1 isoform X5 [K02154]
- ATP6V0A2 (100896337): V-type proton ATPase 116 kDa subunit a 2 isoform X1 [K02154]
- ATP6V0C (100397181): V-type proton ATPase 16 kDa proteolipid subunit c [K02155]
- CASP3 (100387570): caspase-3 isoform X2 [K02187; EC 3.4.22.56]
- NFKB1 (100415321): nuclear factor NF-kappa-B p105 subunit isoform X1 [K02580]
- ATP6V0B (100414397): V-type proton ATPase 21 kDa proteolipid subunit c'' isoform X3 [K03661]
- ATP6AP1 (100386892): V-type proton ATPase subunit S1 isoform X1 [K03662]
- CXCR1 (100385951): C-X-C chemokine receptor type 1 [K04175]
- EGFR (100412158): epidermal growth factor receptor isoform X1 [K04361; EC 2.7.10.1]
- RAC1 (100404109): ras-related C3 botulinum toxin substrate 1 isoform X1 [K04392]
- 100895294: LOW QUALITY PROTEIN: ras-related C3 botulinum toxin substrate 1-like [K04392]
- CDC42 (100404291): cell division control protein 42 homolog isoform X1 [K04393]
- PAK1 (100392970): serine/threonine-protein kinase PAK 1 [K04409; EC 2.7.11.1]
- MAP2K4 (100386168): dual specificity mitogen-activated protein kinase kinase 4 isoform X2 [K04430; EC 2.7.12.2]
- MAPK9 (100387686): mitogen-activated protein kinase 9 isoform X1 [K04440; EC 2.7.11.24]
- MAPK10 (100390109): mitogen-activated protein kinase 10 isoform X7 [K04440; EC 2.7.11.24]
- MAPK8 (100392721): mitogen-activated protein kinase 8 isoform X1 [K04440; EC 2.7.11.24]
- MAPK11 (100396611): mitogen-activated protein kinase 11 [K04441; EC 2.7.11.24]
- MAPK12 (100396967): mitogen-activated protein kinase 12 [K04441; EC 2.7.11.24]
- MAPK14 (100404377): mitogen-activated protein kinase 14 isoform X2 [K04441; EC 2.7.11.24]
- MAPK13 (100405093): mitogen-activated protein kinase 13 isoform X1 [K04441; EC 2.7.11.24]
- JUN (100400411): transcription factor Jun [K04448]
- MAP3K14 (100401112): mitogen-activated protein kinase kinase kinase 14 isoform X1 [K04466; EC 2.7.11.25]
- NFKBIA (100402266): NF-kappa-B inhibitor alpha [K04734]
- RELA (100388493): transcription factor p65 isoform X1 [K04735]
- CXCR2 (100415726): C-X-C chemokine receptor type 2 [K05050]
- MET (100408551): hepatocyte growth factor receptor [K05099; EC 2.7.10.1]
- CXCL2 (100389870): C-X-C motif chemokine 2 [K05505]
- 100400489: C-X-C motif chemokine 2 [K05505]
- CXCL1 (100401955): growth-regulated alpha protein [K05505]
- TJP1 (100395578): tight junction protein 1 [K05701]
- SRC (100386165): proto-oncogene tyrosine-protein kinase Src isoform X1 [K05704; EC 2.7.10.2]
- CSK (100398978): tyrosine-protein kinase CSK [K05728; EC 2.7.10.4]
- GIT1 (100395932): ARF GTPase-activating protein GIT1 isoform X2 [K05737]
- LYN (100390096): tyrosine-protein kinase Lyn isoform X1 [K05854; EC 2.7.10.2]
- PLCG2 (100390347): 1-phosphatidylinositol 4,5-bisphosphate phosphodiesterase gamma-2 [K05859; EC 3.1.4.11]
- ADAM17 (100406520): disintegrin and metalloproteinase domain-containing protein 17 isoform X3 [K06059; EC 3.4.24.86]
- F11R (100407515): junctional adhesion molecule 1 [K06089]
- ADAM10 (100415138): disintegrin and metalloproteinase domain-containing protein 10 isoform X1 [K06704; EC 3.4.24.81]
- JAM2 (100410670): junctional adhesion molecule 2 [K06735]
- JAM3 (100386685): junctional adhesion molecule 3 [K06785]
- IGSF5 (100400980): junctional adhesion molecule 4 [K06786]
- IKBKB (100393096): inhibitor of nuclear factor kappa-B kinase subunit beta isoform X2 [K07209; EC 2.7.11.10]
- IKBKG (100390258): NF-kappa-B essential modulator isoform X1 [K07210]
- PTPN11 (100414905): tyrosine-protein phosphatase non-receptor type 11 isoform X3 [K07293; EC 3.1.3.48]
- PTPRZ1 (100394042): receptor-type tyrosine-protein phosphatase zeta isoform X1 [K08114; EC 3.1.3.48]
- HBEGF (100392997): proheparin-binding EGF-like growth factor [K08523]
- NOD1 (100389449): nucleotide-binding oligomerization domain-containing protein 1 isoform X1 [K08727]
- CXCL8 (100390587): interleukin-8 [K10030]
- CCL5 (100389780): C-C motif chemokine 5 [K12499]
